# Nucleotide metabolism > purines > catabolism > NSH1-NSH2 nucleoside hydrolase heterodimer > component NSH2

Organism: Oryza sativa Japonica Group
Source: MapMan bin assignment (MapMan store resource 541)

Genes assigned to this bin (1):
- LOC4333153 (probable uridine nucleosidase 2)

Identifier: 6.1.5.3.2
Parent bin: Nucleotide metabolism > purines > catabolism > NSH1-NSH2 nucleoside hydrolase heterodimer
